Selenocysteinyl-tRNA(Sec) biosynthesis in Saccharothrix texasensis

Class: Aminoacyl-tRNA biosynthesis. Proteins placed by automatic annotation (unreviewed entries).

Sub-pathway: L-seryl-tRNA(Sec) from L-serine and tRNA(Sec)
Step 1 of 1: serine--tRNA ligase (EC 6.1.1.11). Genes: serS (EDD40_4563, A0A3N1H9J0)
  tRNA(Ser) + L-serine + ATP = L-seryl-tRNA(Ser) + AMP + diphosphate + H(+) [RHEA:12292]
  tRNA(Sec) + L-serine + ATP = L-seryl-tRNA(Sec) + AMP + diphosphate + H(+) [RHEA:42580]
